# Efferocytosis - Pseudomonas asgharzadehiana
KEGG pathway pasg04148
Organism: Pseudomonas asgharzadehiana (Prokaryotes > Bacteria > other Gammaproteobacteria > Pseudomonas)
Projected from a reference pathway through KEGG orthologs, so not all of it need apply to this organism.
Class: Cellular Processes > Transport and catabolism

Genes
  KSS96_04885: type III PLP-dependent enzyme [K01581; EC 4.1.1.17]
  petA (KSS96_05030): ubiquinol-cytochrome c reductase iron-sulfur subunit [K00411; EC 7.1.1.8]
